Pyridoxine 5'-phosphate biosynthesis in Pontibacter fetidus

Class: Cofactor biosynthesis. Proteins placed by automatic annotation (unreviewed entries).

Sub-pathway: pyridoxine 5'-phosphate from D-erythrose 4-phosphate
Step 5 of 5: pyridoxine 5'-phosphate synthase (EC 2.6.99.2). Genes: pdxJ (GWO68_02375, A0A6B2GXP1)
  3-amino-2-oxopropyl phosphate + 1-deoxy-D-xylulose 5-phosphate = pyridoxine 5'-phosphate + phosphate + 2 H2O + H(+) [RHEA:15265]
